Pathway: Glycolysis / Gluconeogenesis - Sphingosinicella wutangchuni LY54
KEGG pathway swu00010
Organism: Sphingosinicella wutangchuni LY54 (Prokaryotes > Bacteria > Alphaproteobacteria > Sphingomonas)
The steps and any description are KEGG's general ones. This genome's genes are matched to them by orthology.
Only part of this genome's gene assignments is listed here.
Class: Metabolism > Carbohydrate metabolism

## Reactions
* D-Glyceraldehyde 3-phosphate <=> 3-Phospho-D-glyceroyl phosphate. D-Glyceraldehyde 3-phosphate + Orthophosphate + NAD+ <=> 3-Phospho-D-glyceroyl phosphate + NADH + H+ (R01061, EC 1.2.1.12). Catalysed by glyceraldehyde 3-phosphate dehydrogenase (phosphorylating): gap (SH591_00160).
* 3-Phospho-D-glycerate <=> 2-Phospho-D-glycerate. 2-Phospho-D-glycerate <=> 3-Phospho-D-glycerate (R01518, EC 5.4.2.11). Catalysed by 2,3-bisphosphoglycerate-dependent phosphoglycerate mutase: gpmA (SH591_11130).
* Phosphoenolpyruvate => Pyruvate. ATP + Pyruvate <=> ADP + Phosphoenolpyruvate (R00200, EC 2.7.1.40). Catalysed by pyruvate kinase: pyk (SH591_11175).
* Enzyme N6-(dihydrolipoyl)lysine <=> Enzyme N6-(lipoyl)lysine. Enzyme N6-(dihydrolipoyl)lysine + NAD+ <=> Enzyme N6-(lipoyl)lysine + NADH + H+ (R07618, EC 1.8.1.4). Catalysed by dihydrolipoyl dehydrogenase: lpdA (SH591_10060), lpdA (SH591_10235).
* Pyruvate <=> Phosphoenolpyruvate. ATP + Pyruvate + Orthophosphate <=> AMP + Phosphoenolpyruvate + Diphosphate (R00206, EC 2.7.9.1). Catalysed by pyruvate, orthophosphate dikinase: ppdK (SH591_02655).
* Acetate => Acetyl-CoA. ATP + Acetate + CoA <=> AMP + Diphosphate + Acetyl-CoA (R00235, EC 6.2.1.1). Catalysed by acetyl-CoA synthetase: acs (SH591_14850).
